Organism: Olea europaea
Source: MapMan bin assignment (PLAZA 5.0)

Genes assigned to this bin (2):
- Oeu000390.1
- Oeu011098.1

MapMan bin: RNA biosynthesis > RNA polymerase II-dependent transcription > transcription co-activation > SAGA complex > SPT recruitment module > component SPT20/ADA5
Identifier: 15.3.4.3.3.3
Parent bin: RNA biosynthesis > RNA polymerase II-dependent transcription > transcription co-activation > SAGA complex > SPT recruitment module
